Organism: Pontiella sulfatireligans. Proteins placed by automatic annotation (unreviewed entries).

Sub-pathway: XMP from IMP
Step 1 of 1: IMP dehydrogenase (EC 1.1.1.205). Genes: guaB (SCARR_04919, A0A6C2UR76)
  IMP + NAD(+) + H2O = XMP + NADH + H(+) [RHEA:11708]

Pathway: XMP biosynthesis via de novo pathway (purine metabolism) in Pontiella sulfatireligans.
